Lanosterol biosynthesis in Trifolium subterraneum

Class: Terpene metabolism. Proteins placed by automatic annotation (unreviewed entries).

Sub-pathway: lanosterol from farnesyl diphosphate
Step 1 of 3: squalene synthase (EC 2.5.1.21). Genes: TSUD_90610 (A0A2Z6NE73), TSUD_90600 (A0A2Z6PE52)
  2 (2E,6E)-farnesyl diphosphate + NADPH + H(+) = squalene + 2 diphosphate + NADP(+) [RHEA:32295]
  2 (2E,6E)-farnesyl diphosphate + NADH + H(+) = squalene + 2 diphosphate + NAD(+) [RHEA:32299]
Step 2 of 3: squalene monooxygenase (EC 1.14.14.17). Genes: TSUD_315700 (A0A2Z6MEG4), TSUD_06030 (A0A2Z6MNY9), TSUD_387930 (A0A2Z6MSZ3), TSUD_84390 (A0A2Z6NT62)
  squalene + reduced [NADPH--hemoprotein reductase] + O2 = (S)-2,3-epoxysqualene + oxidized [NADPH--hemoprotein reductase] + H2O + H(+) [RHEA:25282]

Not placed at a step:
Other members. Genes: TSUD_06020 (A0A2Z6M453)
